One subsystem of EMBL GEMs Brevibacillus thermoruber 423, a genome-scale metabolic model of Brevibacillus thermoruber 423: 3 reactions and 4 genes.
The model file names no subsystems; reactions are grouped by the subsystem or pathway that their identifiers have in BiGG, VMH, KEGG or MetaCyc, so a group may be only a fragment of its pathway.

1. Alcohol dehydrogenase  glycerol  NADP, EC 1.1.1.72
   D-Glyceraldehyde + H+ + Nicotinamide adenine dinucleotide phosphate - reduced => Glycerol + Nicotinamide adenine dinucleotide phosphate  (cytosol)
   Genes: WP_029100476.1

2. Dihydroxyacetone kinase, EC 2.7.1.29
   ATP + Dihydroxyacetone => ADP + Dihydroxyacetone phosphate + H+  (cytosol)
   Genes: WP_029098150.1

3. D-Glyceraldehyde dehydrogenase, EC 1.2.1.3
   D-Glyceraldehyde + H2O + Nicotinamide adenine dinucleotide => (R)-Glycerate + 2 H+ + Nicotinamide adenine dinucleotide - reduced  (cytosol)
   Genes: WP_029098787.1 or WP_029099167.1

Genes: WP_029100476.1, WP_029098150.1, WP_029098787.1, WP_029099167.1

Subsystem: Glycerolipid metabolism